Phenylalanine metabolism in Clostridium acetobutylicum ATCC 824
Subsystem of AGORA2 Clostridium acetobutylicum ATCC 824, a genome-scale metabolic model of Clostridium acetobutylicum ATCC 824, version 2.01. It holds 13 reactions and 13 genes.

1. 3-deoxy-D-arabino-heptulosonate 7-phosphate synthetase, EC 4.1.2.15
   D-Erythrose 4-phosphate + H2O + Phosphoenolpyruvate -> 2-Dehydro-3-deoxy-D-arabino-heptonate 7-phosphate + phosphate  (cytosol)
   Genes: unknown gene and g.602.peg.529 and unknown gene

2. 3-dehydroquinate synthase, EC 4.2.3.4
   2-Dehydro-3-deoxy-D-arabino-heptonate 7-phosphate -> 3-Dehydroquinate + phosphate  (cytosol)
   Genes: g.602.peg.813

3. 3-dehydroquinate dehydratase, irreversible, EC 4.2.1.10
   3-Dehydroquinate -> 3-Dehydroshikimate + H2O  (cytosol)
   Genes: g.602.peg.474

4. shikimate dehydrogenase, EC 1.1.1.25
   3-Dehydroshikimate + H+ + NADPH <-> NADP+ + Shikimate  (cytosol)
   Genes: g.602.peg.19

5. shikimate kinase, EC 2.7.1.71
   ATP + Shikimate -> ADP + H+ + Shikimate 5-phosphate  (cytosol)
   Genes: 272562.8.1107_1.peg

6. 3-phosphoshikimate 1-carboxyvinyltransferase, EC 2.5.1.19
   Phosphoenolpyruvate + Shikimate 5-phosphate <-> 5-O-(1-Carboxyvinyl)-3-phosphoshikimate + phosphate  (cytosol)
   Genes: 272562.8.1104_6.peg

7. chorismate synthase, EC 4.2.3.5
   5-O-(1-Carboxyvinyl)-3-phosphoshikimate -> chorismate + phosphate  (cytosol)
   Genes: 272562.8.1105.peg

8. chorismate mutase, EC 5.4.99.5
   chorismate -> Prephenate  (cytosol)
   Genes: 272562.8.1106_10.peg

9. L-arogenate:2-oxoglutarate aminotransferase, EC 2.6.1.57
   L-Arogenate + Oxaloacetate <-> L-aspartate + Prephenate  (cytosol)
   Genes: 272562.8.2025_21.peg or 272562.8.3017_21_16.peg or 272562.8.3017_21_16.peg or 272562.8.3214_20.peg

10. prephenate dehydratase, EC 4.2.1.51
   H+ + Prephenate -> CO2 + H2O + keto-phenylpyruvate  (cytosol)
   Genes: 272562.8.402_13.peg

11. Phenylalanine Transaminase, EC 2.6.1.1, 2.6.1.42, 2.6.1.5, 2.6.1.57, 2.6.1.58, 2.6.1.9
   2-Oxoglutarate + L-phenylalanine <-> L-glutamate + keto-phenylpyruvate  (cytosol)
   Genes: 272562.8.2025_21.peg or 272562.8.3017_21_16.peg or 272562.8.3017_21_16.peg or 272562.8.3214_20.peg

12. 2-hydroxy-6-ketonona-2,4-dienedioic acid hydrolase, EC 3.7.1.-
   H2O + 2-Hydroxy-6-oxonona-2,4-diene-1,9-dioate -> H+ + 2-Oxopent-4-enoate + Succinate  (cytosol)
   Genes: g.602.peg.868

13. 2-hydroxy-6-ketononotrienedioate hydrolase, EC 3.7.1.14
   H2O + 2-hydroxy-6-ketononatrienedioate -> Fumarate + H+ + 2-Oxopent-4-enoate  (cytosol)
   Genes: g.602.peg.868

Genes: 272562.8.1106_10.peg, 272562.8.1105.peg, g.602.peg.529, g.602.peg.813, g.602.peg.474, g.602.peg.868, 272562.8.2025_21.peg, 272562.8.3017_21_16.peg, 272562.8.3214_20.peg, 272562.8.402_13.peg, 272562.8.1104_6.peg, g.602.peg.19, 272562.8.1107_1.peg